Organism: Triticum turgidum
Source: MapMan bin assignment (PLAZA 5.0)

Genes assigned to this bin (8):
TRITD1Bv1G157720 TRITD5Av1G098640 TRITD2Bv1G246430 TRITD4Bv1G058790 TRITD5Bv1G079350 TRITD3Av1G220920 TRITD3Bv1G208930 TRITD1Av1G172460

MapMan bin: Phytohormone action > jasmonic acid > conjugation and degradation > jasmonoyl-amino acid carboxylase
Identifier: 11.7.3.3
Parent bin: Phytohormone action > jasmonic acid > conjugation and degradation
